Vitamin B12 metabolism in Bacillus subtilis subsp subtilis str RO NN 1
Subsystem of AGORA2 Bacillus subtilis subsp subtilis str RO NN 1, a genome-scale metabolic model of Bacillus subtilis subsp subtilis str RO NN 1, version 2.01. It holds 12 reactions and 4 genes.

1. adenosylcobinamide amidohydrolase (ADCOBASr), EC 3.5.1.90
   adenosyl-cobyric acid + 1-Aminopropan-2-ol ⇌ Adenosyl cobinamide + H2O  (cytosol)
   Genes: I33_RS15925

2. Adenosyl cobinamide kinase (ADOCBIK), EC 2.7.1.156
   Adenosyl cobinamide + ATP → Adenosyl cobinamide phosphate + ADP + H+  (cytosol)

3. Adenosyl cobinamide phosphate guanyltransferase (ACBIPGT), EC 2.7.1.156
   Adenosyl cobinamide phosphate + GTP + H+ → Adenosine-GDP-cobinamide + Diphosphate  (cytosol)

4. Adenosylcobalamin 5-phosphate synthase (ADOCBLS), EC 3.1.3.73
   Adenosine-GDP-cobinamide + N1-(alpha-D-ribosyl)-5,6-dimethylbenzimidazole → Adenosylcobalamin + GMP + H+  (cytosol)

5. cob(I)alamin adenosyltransferase (CBLAT), EC 2.5.1.17
   ATP + Cob(I)alamin + H+ ⇌ Adenosylcobalamin + triphosphate(5-)  (cytosol)

6. Cobinamide adenyltransferase (CBIAT), EC 2.5.1.17
   ATP + Cobinamide + H+ ⇌ Adenosyl cobinamide + triphosphate(5-)  (cytosol)

7. Oxygen Independent coproporphyrinogen-III oxidase (CPPPGO2), EC 1.3.99.22
   2 S-Adenosyl-L-methionine + Coproporphyrinogen III → 2 CO2 + 2 5-Deoxyadenosine + 2 L-methionine + Protoporphyrinogen IX  (cytosol)
   Genes: I33_RS05200

8. alpha-ribazole 5-phosphate phosphatase (RZ5PP), EC 3.1.3.-
   N1-(5-Phospho-alpha-D-ribosyl)-5,6-dimethylbenzimidazole + H2O → phosphate + N1-(alpha-D-ribosyl)-5,6-dimethylbenzimidazole  (cytosol)

9. S adenosyl L methionine uroporphyrinogen III C methyltransferase (UPP3MT3)
   S-Adenosyl-L-methionine + Uroporphyrinogen III ⇌ S-Adenosyl-L-homocysteine + H+ + Precorrin 1  (cytosol)
   Genes: I33_RS08150 or I33_RS01815

10. S adenosyl L methionine precorrin 1 C methyltransferase (P1CM)
   S-Adenosyl-L-methionine + Precorrin 1 ⇌ S-Adenosyl-L-homocysteine + dihydrosirohydrochlorin  (cytosol)
   Genes: I33_RS08150 or I33_RS01815

11. sirohydrochlorin dehydrogenase (NAD) (SHCHD2), EC 1.3.1.76, 2.1.1.107
   dihydrosirohydrochlorin + NAD+ → H+ + NADH + sirohydrochlorin  (cytosol)

12. sirohydrochlorin ferrochelatase (SHCHF), EC 2.1.1.107, 1.3.1.76, 4.99.1.4
   Fe2+ + sirohydrochlorin → 3 H+ + Siroheme  (cytosol)